One subsystem of Hypericibacter-adhaerens (paromita98/RECONSTRUCTION-OF-GENOME-SCALE-METABOLIC-MODEL), a genome-scale metabolic model of Hypericibacter adhaerens: 3 reactions and 1 gene.

- H2O + Allantoin -> Allantoate in the cytosol. Allantoin amidohydrolase (EC 3.5.2.5), encoded by NZ_CP042582_1_4174638_4173349.
- H2O + (R)-Allantoin -> Allantoate in the cytosol. Allantoin amidohydrolase (EC 3.5.2.5), encoded by NZ_CP042582_1_4174638_4173349.
- H2O + (S)-(+)-allantoin -> Allantoate in the cytosol. (S)(+)-Allantoin amidohydrolase (EC 3.5.2.5), encoded by NZ_CP042582_1_4174638_4173349.

Subsystem: allantoin degradation to ureidoglycolate I (urea producing)